NAD Metabolism in Pseudoxanthomonas suwonensis 11 1
Subsystem of EMBL GEMs Pseudoxanthomonas suwonensis 11 1, a genome-scale metabolic model of Pseudoxanthomonas suwonensis 11 1. It holds 5 reactions and 3 genes.
The model file names no subsystems; reactions are grouped by the subsystem or pathway that their identifiers have in BiGG, VMH, KEGG or MetaCyc, so a group may be only a fragment of its pathway.

1. Nicotinate-mononucleotide adenylyltransferase, EC 6.3.5.1
   ATP + Deamino-NAD+ + L-Glutamine + H2O -> AMP + L-Glutamate + H+ + Nicotinamide adenine dinucleotide + Diphosphate  (cytosol)
   Genes: WP_013534245.1

2. Nicotinamide ribonucleotide phosphohydrolase, EC 3.1.3.5
   H2O + NMN -> Phosphate + N Ribosylnicotinamide C11H15N2O5  (cytosol)
   Genes: WP_013534243.1 or WP_041764634.1

3. Purine nucleoside phosphorylase, EC 2.4.2.1
   Phosphate + N Ribosylnicotinamide C11H15N2O5 <-> H+ + Nicotinamide + Alpha-D-Ribose 1-phosphate  (cytosol)

4. Nucleotide phosphatase, EC 2.4.2.1
   H+ + Nicotinate + Alpha-D-Ribose 1-phosphate -> Phosphate + Nicotinate D-ribonucleoside  (cytosol)

5. Nicotinate D-ribonucleotide synthase (ATP), EC 2.7.1.173
   ATP + Nicotinate D-ribonucleoside -> ADP + H+ + Nicotinate D-ribonucleotide  (cytosol)
   Genes: WP_013534243.1 or WP_041764634.1